Lipoic acid metabolism - Chryseobacterium piperi
KEGG pathway cpip00785
Organism: Chryseobacterium piperi (Prokaryotes > Bacteria > Bacteroidota > Chryseobacterium)
Derived from the reference map by orthology, which does not show that the pathway is active here.
Class: Metabolism > Metabolism of cofactors and vitamins

[Pyruvate oxidation, pyruvate => acetyl-CoA (module M00307, complete in this genome)]
(1) Pyruvate + Thiamin diphosphate => 2-(alpha-Hydroxyethyl)thiamine diphosphate. Pyruvate + Thiamin diphosphate <=> 2-(alpha-Hydroxyethyl)thiamine diphosphate + CO2 (R00014, EC 1.2.4.1). Catalysed by pyruvate dehydrogenase E1 component subunit alpha: pdhA (CJF12_05490); pyruvate dehydrogenase E1 component subunit beta: CJF12_18610.
(2) 2-(alpha-Hydroxyethyl)thiamine diphosphate + Enzyme N6-(lipoyl)lysine <=> [Dihydrolipoyllysine-residue acetyltransferase] S-acetyldihydrolipoyllysine + Thiamin diphosphate (R03270, EC 1.2.4.1). Catalysed by pyruvate dehydrogenase E1 component subunit alpha: pdhA; pyruvate dehydrogenase E1 component subunit beta: CJF12_18610.
(3) [Dihydrolipoyllysine-residue acetyltransferase] S-acetyldihydrolipoyllysine => Acetyl-CoA + Enzyme N6-(dihydrolipoyl)lysine. Acetyl-CoA + Enzyme N6-(dihydrolipoyl)lysine <=> CoA + [Dihydrolipoyllysine-residue acetyltransferase] S-acetyldihydrolipoyllysine (R02569, EC 2.3.1.12). Catalysed by pyruvate dehydrogenase E2 component (dihydrolipoyllysine-residue acetyltransferase): CJF12_05485.
* Alternative to steps 1-3: Pyruvate => Acetyl-CoA. Pyruvate + CoA + NAD+ <=> Acetyl-CoA + CO2 + NADH + H+ (R00209, EC 1.2.1.104). Catalysed by pyruvate dehydrogenase E1 component subunit alpha: pdhA; pyruvate dehydrogenase E1 component subunit beta: CJF12_18610; dihydrolipoyl dehydrogenase: lpdA (CJF12_01410), lpdA (CJF12_02725), lpdA (CJF12_06955); pyruvate dehydrogenase E2 component (dihydrolipoyllysine-residue acetyltransferase): CJF12_05485.
(4) Enzyme N6-(dihydrolipoyl)lysine <=> Enzyme N6-(lipoyl)lysine. Enzyme N6-(dihydrolipoyl)lysine + NAD+ <=> Enzyme N6-(lipoyl)lysine + NADH + H+ (R07618, EC 1.8.1.4). Catalysed by dihydrolipoyl dehydrogenase: lpdA.

[Lipoic acid biosynthesis, plants and bacteria, octanoyl-ACP => dihydrolipoyl-E2/H (module M00881, complete in this genome)]
(1) Octanoyl-[acp] => [Lipoyl-carrier protein E2]-N6-octanoyl-L-lysine. Octanoyl-[acp] + Lipoyl-carrier protein E2 <=> [Lipoyl-carrier protein E2]-N6-octanoyl-L-lysine + Acyl-carrier protein (R12427, EC 2.3.1.181). Catalysed by lipoyl(octanoyl) transferase: CJF12_07495.
(2) [Lipoyl-carrier protein E2]-N6-octanoyl-L-lysine => Enzyme N6-(dihydrolipoyl)lysine. [Lipoyl-carrier protein E2]-N6-octanoyl-L-lysine + [Fe-S] cluster scaffold protein carrying a [4Fe-4S]2+ cluster + 2 S-Adenosyl-L-methionine + 2 Reduced [2Fe-2S] ferredoxin + 8 H+ <=> Enzyme N6-(dihydrolipoyl)lysine + [Fe-S] cluster scaffold protein + 2 Hydrogen sulfide + 4 Fe2+ + 2 L-Methionine + 2 5'-Deoxyadenosine + 2 Oxidized [2Fe-2S] ferredoxin (R12423, EC 2.8.1.8). Catalysed by lipoyl synthase: lipA (CJF12_08665).
(3) From the substrate of step 1: Octanoyl-[acp] => [Glycine cleavage system H]-N6-octanoyl-L-lysine. Octanoyl-[acp] + Glycine cleavage system H <=> [Glycine cleavage system H]-N6-octanoyl-L-lysine + Acyl-carrier protein (R12428, EC 2.3.1.181). Catalysed by lipoyl(octanoyl) transferase: CJF12_07495.
(4) [Glycine cleavage system H]-N6-octanoyl-L-lysine => Dihydrolipoylprotein. [Glycine cleavage system H]-N6-octanoyl-L-lysine + [Fe-S] cluster scaffold protein carrying a [4Fe-4S]2+ cluster + 2 S-Adenosyl-L-methionine + 2 Reduced [2Fe-2S] ferredoxin + 8 H+ <=> Dihydrolipoylprotein + [Fe-S] cluster scaffold protein + 2 Hydrogen sulfide + 4 Fe2+ + 2 L-Methionine + 2 5'-Deoxyadenosine + 2 Oxidized [2Fe-2S] ferredoxin (R12424, EC 2.8.1.8). Catalysed by lipoyl synthase: lipA.

[Glycine cleavage system (module M00621, complete in this genome)]
(1) Glycine + Lipoylprotein <=> [Protein]-S8-aminomethyldihydrolipoyllysine + CO2 (R03425, EC 1.4.4.2). Catalysed by glycine cleavage system P protein (glycine dehydrogenase): gcvP (CJF12_02210).
(2) [Protein]-S8-aminomethyldihydrolipoyllysine + Tetrahydrofolate <=> Dihydrolipoylprotein + 5,10-Methylenetetrahydrofolate + Ammonia (R04125, EC 2.1.2.10). Catalysed by glycine cleavage system T protein (aminomethyltransferase): gcvT (CJF12_07240).
(3) Dihydrolipoylprotein <=> Lipoylprotein. Dihydrolipoylprotein + NAD+ <=> Lipoylprotein + NADH + H+ (R03815, EC 1.8.1.4). Catalysed by dihydrolipoyl dehydrogenase: lpdA.
(4) From the substrate of step 2: Glycine + Tetrahydrofolate => Ammonia + 5,10-Methylenetetrahydrofolate. Glycine + Tetrahydrofolate + NAD+ <=> 5,10-Methylenetetrahydrofolate + Ammonia + CO2 + NADH + H+ (R01221, EC 1.4.1.27). Catalysed by glycine cleavage system P protein (glycine dehydrogenase): gcvP; dihydrolipoyl dehydrogenase: lpdA; glycine cleavage system T protein (aminomethyltransferase): gcvT; glycine cleavage system H protein: gcvH (CJF12_11200).

[Further reactions]
* 2-Oxoglutarate + Thiamin diphosphate => 3-Carboxy-1-hydroxypropyl-ThPP. 2-Oxoglutarate + Thiamin diphosphate <=> 3-Carboxy-1-hydroxypropyl-ThPP + CO2 (R00621, EC 1.2.4.2). Catalysed by 2-oxoglutarate dehydrogenase E1 component: CJF12_02950.
* 3-Carboxy-1-hydroxypropyl-ThPP + Enzyme N6-(lipoyl)lysine <=> [Dihydrolipoyllysine-residue succinyltransferase] S-succinyldihydrolipoyllysine + Thiamin diphosphate (R03316, EC 1.2.4.2). Catalysed by 2-oxoglutarate dehydrogenase E1 component: CJF12_02950.
* Links Thiamin diphosphate + 3-Methyl-2-oxobutanoic acid and 2-Methyl-1-hydroxypropyl-ThPP. 3-Methyl-2-oxobutanoic acid + Thiamin diphosphate <=> 2-Methyl-1-hydroxypropyl-ThPP + CO2 (R07599, EC 1.2.4.4). Catalysed by 2-oxoisovalerate dehydrogenase E1 component: CJF12_08000.
* Links 2-Methyl-1-hydroxypropyl-ThPP + Enzyme N6-(lipoyl)lysine and Thiamin diphosphate + [Dihydrolipoyllysine-residue (2-methylpropanoyl)transferase] S-(2-methylpropanoyl)dihydrolipoyllysine. 2-Methyl-1-hydroxypropyl-ThPP + Enzyme N6-(lipoyl)lysine <=> [Dihydrolipoyllysine-residue (2-methylpropanoyl)transferase] S-(2-methylpropanoyl)dihydrolipoyllysine + Thiamin diphosphate (R07600, EC 1.2.4.4). Catalysed by 2-oxoisovalerate dehydrogenase E1 component: CJF12_08000.
* Links Thiamin diphosphate + 4-Methyl-2-oxopentanoate and 3-Methyl-1-hydroxybutyl-ThPP. 4-Methyl-2-oxopentanoate + Thiamin diphosphate <=> 3-Methyl-1-hydroxybutyl-ThPP + CO2 (R07601, EC 1.2.4.4). Catalysed by 2-oxoisovalerate dehydrogenase E1 component: CJF12_08000.
* Links 3-Methyl-1-hydroxybutyl-ThPP + Enzyme N6-(lipoyl)lysine and Thiamin diphosphate + [Dihydrolipoyllysine-residue (2-methylpropanoyl)transferase] S-(3-methylbutanoyl)dihydrolipoyllysine. 3-Methyl-1-hydroxybutyl-ThPP + Enzyme N6-(lipoyl)lysine <=> [Dihydrolipoyllysine-residue (2-methylpropanoyl)transferase] S-(3-methylbutanoyl)dihydrolipoyllysine + Thiamin diphosphate (R07602, EC 1.2.4.4). Catalysed by 2-oxoisovalerate dehydrogenase E1 component: CJF12_08000.
* Links Thiamin diphosphate + (S)-3-Methyl-2-oxopentanoic acid and 2-Methyl-1-hydroxybutyl-ThPP. (S)-3-Methyl-2-oxopentanoic acid + Thiamin diphosphate <=> 2-Methyl-1-hydroxybutyl-ThPP + CO2 (R07603, EC 1.2.4.4). Catalysed by 2-oxoisovalerate dehydrogenase E1 component: CJF12_08000.
* Links 2-Methyl-1-hydroxybutyl-ThPP + Enzyme N6-(lipoyl)lysine and Thiamin diphosphate + [Dihydrolipoyllysine-residue (2-methylpropanoyl)transferase] S-(2-methylbutanoyl)dihydrolipoyllysine. 2-Methyl-1-hydroxybutyl-ThPP + Enzyme N6-(lipoyl)lysine <=> [Dihydrolipoyllysine-residue (2-methylpropanoyl)transferase] S-(2-methylbutanoyl)dihydrolipoyllysine + Thiamin diphosphate (R07604, EC 1.2.4.4). Catalysed by 2-oxoisovalerate dehydrogenase E1 component: CJF12_08000.
* [Dihydrolipoyllysine-residue succinyltransferase] S-glutaryldihydrolipoyllysine => Enzyme N6-(dihydrolipoyl)lysine + Glutaryl-CoA. Glutaryl-CoA + Enzyme N6-(dihydrolipoyl)lysine <=> CoA + [Dihydrolipoyllysine-residue succinyltransferase] S-glutaryldihydrolipoyllysine (R02571, EC 2.3.1.61). Catalysed by 2-oxoglutarate dehydrogenase E2 component (dihydrolipoamide succinyltransferase): CJF12_02955, CJF12_03040.
* [Dihydrolipoyllysine-residue succinyltransferase] S-succinyldihydrolipoyllysine => Succinyl-CoA + Enzyme N6-(dihydrolipoyl)lysine. Succinyl-CoA + Enzyme N6-(dihydrolipoyl)lysine <=> CoA + [Dihydrolipoyllysine-residue succinyltransferase] S-succinyldihydrolipoyllysine (R02570, EC 2.3.1.61). Catalysed by 2-oxoglutarate dehydrogenase E2 component (dihydrolipoamide succinyltransferase): CJF12_02955, CJF12_03040.

[Modules complete in this genome]
* Glycine cleavage system (M00621)
* Pyruvate oxidation, pyruvate => acetyl-CoA (M00307)
* Lipoic acid biosynthesis, plants and bacteria, octanoyl-ACP => dihydrolipoyl-E2/H (M00881)
